One subsystem of Gut microbiome atlas model msp_0949, a genome-scale metabolic model of unclassified Erysipelotrichaceae (metagenomic species pangenome msp_0949): 20 reactions.
The model file names no subsystems; reactions are grouped by the subsystem or pathway that their identifiers have in BiGG, VMH, KEGG or MetaCyc, so a group may be only a fragment of its pathway.

- 2-Phospho-D-glycerate <-> H2O + Phosphoenolpyruvate in the cytosol. 2-Phospho-D-glycerate hydro-lyase (EC 4.2.1.11), no gene assigned.
- ADP + Phosphoenolpyruvate -> ATP + Pyruvate in the cytosol. ATP:pyruvate O2-phosphotransferase (EC 2.7.1.40), no gene assigned.
- Pyruvate + TPP + H+ -> CO2 + 2-Hydroxyethyl-ThPP in the cytosol. pyruvate:thiamin diphosphate acetaldehydetransferase (EC 1.2.4.1, 2.2.1.6, 4.1.1.1), no gene assigned.
- NADH + Pyruvate + H+ -> NAD + L-Lactate in the cytosol. (S)-Lactate:NAD+ oxidoreductase (EC 1.1.1.27), no gene assigned.
- CoA + Pyruvate + 2 Oxidizedferredoxin -> CO2 + Acetyl-CoA + 2 H+ + 2 Reducedferredoxin in the cytosol. pyruvate:ferredoxin 2-oxidoreductase (CoA-acetylating) (EC 1.2.7.1), no gene assigned.
- NAD + Ethanol <-> NADH + H+ + Acetaldehyde in the cytosol. Ethanol:NAD+ oxidoreductase (EC 1.1.1.1, 1.1.1.71), no gene assigned.
- Glucose-1-phosphate <-> D-glucose-6-phosphate in the cytosol. alpha-D-Glucose 1-phosphate 1,6-phosphomutase (EC 5.4.2.2, 5.4.2.5), no gene assigned.
- D-glucose-6-phosphate <-> beta-D-Glucose 6-phosphate in the cytosol. alpha-D-Glucose 6-phosphate ketol-isomerase (EC 5.1.3.15, 5.3.1.9), no gene assigned.
- beta-D-Glucose 6-phosphate <-> D-fructose-6-phosphate in the cytosol. beta-D-Glucose 6-phosphate ketol-isomerase (EC 5.3.1.9), no gene assigned.
- Glyceraldehyde3-phosphate <-> Glycerone-phosphate in the cytosol. D-Glyceraldehyde-3-phosphate ketol-isomerase (EC 5.3.1.1), no gene assigned.
- NAD + Phosphate + Glyceraldehyde3-phosphate <-> NADH + 1,3-Bisphospho-D-glycerate in the cytosol. D-Glyceraldehyde-3-phosphate:NAD+ oxidoreductase(phosphorylating) (EC 1.2.1.12, 1.2.1.13, 1.2.1.59), no gene assigned.
- ADP + 1,3-Bisphospho-D-glycerate -> ATP + H+ + 3-Phosphoglycerate in the cytosol. ATP:3-phospho-D-glycerate 1-phosphotransferase (EC 2.7.2.3), no gene assigned.
- 2-Phospho-D-glycerate <-> 3-Phosphoglycerate in the cytosol. 2-Phospho-D-glycerate 2,3-phosphomutase (EC 5.4.2.1, 5.4.2.4), no gene assigned.
- D-Glucose <-> beta-D-Glucose in the cytosol. alpha-D-Glucose 1-epimerase (EC 5.1.3.3), no gene assigned.
- ATP + beta-D-Glucose -> ADP + beta-D-Glucose 6-phosphate in the cytosol. ATP:D-glucose 6-phosphotransferase (EC 2.7.1.1, 2.7.1.2), no gene assigned.
- D-Glucose + H+ + Protein N-pros-phosphohistidine -> D-glucose-6-phosphate + Protein histidine in the cytosol. Protein-N(pai)-phosphohistidine:sugar N(pai)-phosphotransferase (EC 2.7.1.69), no gene assigned.
- H+ + Salicin + Protein N-pros-phosphohistidine -> Salicin-6P + Protein histidine in the cytosol. Protein-N(pai)-phosphohistidine:sugar N(pai)-phosphotransferase (EC 2.7.1.69), no gene assigned.
- H2O + Salicin-6P -> beta-D-Glucose 6-phosphate + Saligenin in the cytosol. Salicin 6-phosphate glucohydrolase (EC 3.2.1.86), no gene assigned.
- H+ + Ursin + Protein N-pros-phosphohistidine -> Arbutin-6P + Protein histidine in the cytosol. Protein-N(pai)-phosphohistidine:sugar N(pai)-phosphotransferase (EC 2.7.1.69), no gene assigned.
- H2O + Arbutin-6P -> Quinol + beta-D-Glucose 6-phosphate in the cytosol. Arbutin 6-phosphate glucohydrolase (EC 3.2.1.86), no gene assigned.

Subsystem: Glycolysis / Gluconeogenesis